Protein sumoylation in Tricholaema leucomelas

Class: Protein modification. Proteins placed by automatic annotation (unreviewed entries).

Other members. Genes: Pias2 (TRILEU_R07321, A0A852IK81), Pias1 (TRILEU_R13325, A0A852IQG6), Pias4 (TRILEU_R12564, A0A852J3U7), Nsmce2 (TRILEU_R13666, A0A852J6S9)
